NAD(+) biosynthesis in Aurantiacibacter gangjinensis

Class: Cofactor biosynthesis. Proteins placed by automatic annotation (unreviewed entries).

Sub-pathway: iminoaspartate from L-aspartate (oxidase route)
Step 1 of 1: L-aspartate oxidase (EC 1.4.3.16). Genes: AAW01_07020 (A0A0G9ML63)
  L-aspartate + O2 = iminosuccinate + H2O2 [RHEA:25876]

Sub-pathway: quinolinate from L-kynurenine
Step 2 of 3: kynureninase (EC 3.7.1.3). Genes: kynU (AAW01_09280, A0A0G9MNF5)
  L-kynurenine + H2O = anthranilate + L-alanine + H(+) [RHEA:16813]
  3-hydroxy-L-kynurenine + H2O = 3-hydroxyanthranilate + L-alanine + H(+) [RHEA:25143]

Sub-pathway: quinolinate from iminoaspartate
Step 1 of 1: quinolinate synthase (EC 2.5.1.72). Genes: nadA (AAW01_12395, A0A0G9MP08)
  iminosuccinate + dihydroxyacetone phosphate = quinolinate + phosphate + 2 H2O + H(+) [RHEA:25888]

Sub-pathway: nicotinate D-ribonucleotide from quinolinate
Step 1 of 1: nicotinate-nucleotide diphosphorylase (carboxylating) (EC 2.4.2.19). Genes: AAW01_08065 (A0A0G9MLK6)
  nicotinate beta-D-ribonucleotide + CO2 + diphosphate = quinolinate + 5-phospho-alpha-D-ribose 1-diphosphate + 2 H(+) [RHEA:12733]

Sub-pathway: deamido-NAD(+) from nicotinate D-ribonucleotide
Step 1 of 1: nicotinate-nucleotide adenylyltransferase (EC 2.7.7.18). Genes: nadD (AAW01_08595, A0A0G9MLL5)
  nicotinate beta-D-ribonucleotide + ATP + H(+) = deamido-NAD(+) + diphosphate [RHEA:22860]

Sub-pathway: NAD(+) from deamido-NAD(+) (L-Gln route)
Step 1 of 1: NAD(+) synthase (glutamine-hydrolyzing) (EC 6.3.5.1). Genes: nadE (AAW01_00665, A0A0G9MS87)
  deamido-NAD(+) + L-glutamine + ATP + H2O = L-glutamate + AMP + diphosphate + NAD(+) + H(+) [RHEA:24384]
